Phospholipid biosynthesis in Thermobacillus composti KWC4

Genome GCF_000227705.2 (Bacilli); 7 of 8 orthologous groups present.

- PlsC, 1-acyl-sn-glycerol-3-phosphate acyltransferase (COG0204; EC 2.3.1.51): THECO_RS09160 (WP_015254754.1, 191 aa)
  a 1-acyl-sn-glycero-3-phosphate + an acyl-CoA = a 1,2-diacyl-sn-glycero-3-phosphate + CoA
- CdsA, CDP-diglyceride synthetase (COG0575; EC 2.7.7.41): THECO_RS10060 (WP_015254933.1, 265 aa)
  a 1,2-diacyl-sn-glycero-3-phosphate + CTP + H(+) = a CDP-1,2-diacyl-sn-glycerol + diphosphate
- Cls, Phosphatidylserine/phosphatidylglycerophosphate/cardiolipin synthase (COG1502; EC 2.7.8.8): THECO_RS07570 (WP_015254443.1, 482 aa), THECO_RS14660 (WP_015255820.1, 461 aa)
  a CDP-1,2-diacyl-sn-glycerol + L-serine = a 1,2-diacyl-sn-glycero-3-phospho-L-serine + CMP + H(+)
- Psd, Phosphatidylserine decarboxylase (COG0688; EC 4.1.1.65): THECO_RS05490 (WP_015254065.1, 264 aa)
  a 1,2-diacyl-sn-glycero-3-phospho-L-serine + H(+) = a 1,2-diacyl-sn-glycero-3-phosphoethanolamine + CO2
- PgsA, Phosphatidylglycerophosphate synthase (COG0558; EC 2.7.8.5): THECO_RS09875 (WP_015254895.1, 191 aa), THECO_RS18640 (WP_015256560.1, 171 aa)
  a CDP-1,2-diacyl-sn-glycerol + sn-glycerol 3-phosphate = a 1,2-diacyl-sn-glycero-3-phospho-(1'-sn-glycero-3'-phosphate) + CMP + H(+)
- PgpA, Phosphatidylglycerophosphatase A (COG1267; EC 3.1.3.27): THECO_RS12685 (WP_015255445.1, 177 aa), THECO_RS12745 (WP_015255457.1, 178 aa)
  a 1,2-diacyl-sn-glycero-3-phospho-(1'-sn-glycero-3'-phosphate) + H2O = a 1,2-diacyl-sn-glycero-3-phospho-(1'-sn-glycerol) + phosphate
- PgpB, Membrane-associated phospholipid phosphatase (COG0671; EC 3.1.3.27): THECO_RS04865 (WP_015253946.1, 195 aa)
  a 1,2-diacyl-sn-glycero-3-phospho-(1'-sn-glycero-3'-phosphate) + H2O = a 1,2-diacyl-sn-glycero-3-phospho-(1'-sn-glycerol) + phosphate
Not found in this genome: PlsB (COG2937)
